Transport, extracellular in Polynucleobacter necessarius STIR1
Subsystem of EMBL GEMs Polynucleobacter necessarius STIR1, a genome-scale metabolic model of Polynucleobacter necessarius STIR1. It holds 20 reactions and 4 genes.
The model file names no subsystems; reactions are grouped by the subsystem or pathway that their identifiers have in BiGG, VMH, KEGG or MetaCyc, so a group may be only a fragment of its pathway.

reaction | equation | compartment | EC | gene rule | PMID
Acetoacetate transport via proton symport | Acetoacetate [extracellular space] + H+ [extracellular space] ⇌ Acetoacetate [cytosol] + H+ [cytosol] | several | - | - | -
Acetaldehyde reversible transport | Acetaldehyde [extracellular space] ⇌ Acetaldehyde [cytosol] | several | - | none (spontaneous) | -
Benzoate transport (diffusion) | Benzoate [extracellular space] ⇌ Benzoate [cytosol] | several | - | none (spontaneous) | -
Lysine/Cadaverine antiporter | 1,5-Diaminopentane [cytosol] + H+ [extracellular space] + L-Lysine [extracellular space] → H+ [cytosol] + L-Lysine [cytosol] + 1,5-Diaminopentane [extracellular space] | several | - | - | -
Choline transport via proton symport | Choline [extracellular space] + H+ [extracellular space] ⇌ Choline [cytosol] + H+ [cytosol] | several | - | - | -
CO2 transporter via diffusion | CO2 [extracellular space] ⇌ CO2 [cytosol] | several | - | none (spontaneous) | -
Formate transport via diffusion | Formate [extracellular space] ⇌ Formate [cytosol] | several | - | - | -
Guanine transport | Guanine [extracellular space] ⇌ Guanine [cytosol] | several | - | - | -
H2O transport via diffusion | H2O [extracellular space] ⇌ H2O [cytosol] | several | - | none (spontaneous) | -
H2St | Hydrogen sulfide [extracellular space] ⇌ Hydrogen sulfide [cytosol] | several | - | none (spontaneous) | -
Potassium reversible transport  via proton symport | H+ [extracellular space] + Potassium [extracellular space] → H+ [cytosol] + Potassium [cytosol] | several | - | WP_012358443.1 | -
Mannose-6-phosphate transport via phosphate antiport | 2 Phosphate [cytosol] + D-Mannose 6-phosphate [extracellular space] → D-Mannose 6-phosphate [cytosol] + 2 Phosphate [extracellular space] | several | - | - | -
L methionine reversible transport via proton symport | H+ [extracellular space] + L-Methionine [extracellular space] ⇌ H+ [cytosol] + L-Methionine [cytosol] | several | - | - | -
Sodium proton antiporter (H:NA is 1.5) | 2 Sodium [cytosol] + 3 H+ [extracellular space] → 3 H+ [cytosol] + 2 Sodium [extracellular space] | several | - | - | -
Ammonia reversible transport | Ammonium [extracellular space] ⇌ Ammonium [cytosol] | several | - | none (spontaneous) | -
O2 transport  diffusion | O2 [extracellular space] ⇌ O2 [cytosol] | several | - | none (spontaneous) | -
Phosphate reversible transport via symport | H+ [extracellular space] + Phosphate [extracellular space] ⇌ H+ [cytosol] + Phosphate [cytosol] | several | - | WP_041396837.1 | -
Spermidine transport out via proton antiport | Spermidine [cytosol] + H+ [extracellular space] → H+ [cytosol] + Spermidine [extracellular space] | several | - | WP_012358441.1 | -
Succinate transport via proton symport | H+ [extracellular space] + Succinate [extracellular space] ⇌ H+ [cytosol] + Succinate [cytosol] | several | - | WP_012358161.1 | -
Thiamine transport in via proton symport | H+ [extracellular space] + Thiamin [extracellular space] → H+ [cytosol] + Thiamin [cytosol] | several | - | - | -